Siroheme biosynthesis in Echinicola soli

Class: Porphyrin-containing compound metabolism. Proteins placed by automatic annotation (unreviewed entries).

Sub-pathway: sirohydrochlorin from precorrin-2
Step 1 of 1: precorrin-2 dehydrogenase (EC 1.3.1.76). Genes: FKX85_05930 (A0A514CFJ5)
  precorrin-2 + NAD(+) = sirohydrochlorin + NADH + 2 H(+) [RHEA:15613]
